Methylglyoxal degradation in Egretta garzetta

Class: Secondary metabolite metabolism. Proteins placed by automatic annotation (unreviewed entries).

Sub-pathway: (R)-lactate from methylglyoxal
Step 1 of 2: lactoylglutathione lyase (EC 4.4.1.5). Genes: Z169_11637 (A0A091IUW9)
  (R)-S-lactoylglutathione = methylglyoxal + glutathione [RHEA:19069]
